A KEGG organism pathway
Organism: Mastomys coucha (southern multimammate mouse) (Eukaryotes > Animals > Mammals > Rodents)
Derived from the reference map by orthology, which does not show that the pathway is active here.

## Interactions and regulation (reference wiring, genes placed by orthology)
- Key: -> activation, -| inhibition, => induced expression, =| repressed expression, --- binding, -+- dissociation, ..> indirect effect, -/- lost interaction, ... state change.
- Calcium cation -> Prkca/Prkcb/Prkcg
- Acetylcholine -> Chrm2; Chrm4; Chrna7; Chrm1/Chrm3/Chrm5; Chrm5; Chrm3; Chrm1; Chrna7 group (Chrna7, Chrna4, Chrnb2, Chrna3, Chrnb4, Chrna6)
- Chrm2 -> Gnai2 group (Gnai2, Gnai3, Gnao1, Gnb1, Gnb2, Gnb3, Gnb4, Gnb5, Gng2, Gng3, Gng4, Gng5, Gng7, Gng8, Gng10, Gng11, Gng14, Gng12, Gng13, Gngt1, Gngt2, 116097497 [GNAI])
- Gnai2 group -| Cacna1b/116067850 [CACNA1A]
- Chrm4 -> Gnai2 group
- Chrm1 -> Gna11/116103624 [GNAQ]
- Gna11/116103624 [GNAQ] -> Plcb2 group (Plcb2, Plcb1, Plcb4, Plcb3)
- Plcb2 group -> D-myo-Inositol 1,4,5-trisphosphate; Diacylglycerol
- Diacylglycerol -> Prkca/Prkcb/Prkcg
- D-myo-Inositol 1,4,5-trisphosphate -> Itpr1/Itpr2/Itpr3
- Chrm3 -> Gna11/116103624 [GNAQ]
- Chrm5 -> Gna11/116103624 [GNAQ]
- Gnai2 group -> Kcnj3/Kcnj6; Pik3cg/Pik3r5/Pik3r6
- Gnai2 group -| Adcy1 group (Adcy1, Adcy2, Adcy3, Adcy4, Adcy5, Adcy6, Adcy7, Adcy8, Adcy9)
- Pik3cg/Pik3r5/Pik3r6 -> Kras/Nras (indirect effect)
- Kras/Nras -> Map2k1 (indirect effect)
- Map2k1 -> Mapk6/Mapk1/Mapk3 (phosphorylation)
- Mapk6/Mapk1/Mapk3 -> Fos
- Adcy1 group -> 3',5'-Cyclic AMP
- 3',5'-Cyclic AMP -> Prkaca/Prkacb
- Prkaca/Prkacb -> Sodium cation/Calcium cation
- Prkaca/Prkacb -> Adcy1 group
- Prkaca/Prkacb -> Mapk6/Mapk1/Mapk3 (indirect effect)
- Sodium cation/Calcium cation -> Camk2b group (Camk2b, Camk2g, Camk2a, Camk2d, Camk4); Fyn
- Fyn -> Pik3cb group (Pik3cb, Pik3ca, Pik3cd, Pik3r2, Pik3r1, Pik3r3)
- Pik3cb group -> Akt1/Akt2/Akt3 (phosphorylation)
- Akt1/Akt2/Akt3 -> Bcl2
- Camk2b group -> Mapk6/Mapk1/Mapk3 (indirect effect)
- Mapk6/Mapk1/Mapk3 -> Creb1 group (Creb1, Atf4, Creb3l3, Creb3l1, Creb3l4, Creb3, Creb3l2, Creb5) (indirect effect)
- Chrna7 group -> Jak2
- Jak2 -> Pik3cb group

## Genes
- Chat (116084493): choline O-acetyltransferase [K00623; EC 2.3.1.6]
- Pik3cb (116073929): phosphatidylinositol 4,5-bisphosphate 3-kinase catalytic subunit beta isoform isoform X1 [K00922; EC 2.7.1.153]
- Pik3ca (116095058): phosphatidylinositol 4,5-bisphosphate 3-kinase catalytic subunit alpha isoform isoform X1 [K00922; EC 2.7.1.153]
- Pik3cd (116097037): phosphatidylinositol 4,5-bisphosphate 3-kinase catalytic subunit delta isoform isoform X1 [K00922; EC 2.7.1.153]
- Ache (116068587): acetylcholinesterase isoform X1 [K01049; EC 3.1.1.7]
- Bcl2 (116097315): apoptosis regulator Bcl-2 [K02161]
- Pik3r2 (116069491): phosphatidylinositol 3-kinase regulatory subunit beta [K02649]
- Pik3r1 (116083721): phosphatidylinositol 3-kinase regulatory subunit alpha isoform X1 [K02649]
- Pik3r3 (116096465): phosphatidylinositol 3-kinase regulatory subunit gamma isoform X1 [K02649]
- Prkca (116076783): protein kinase C alpha type isoform X1 [K02677; EC 2.7.11.13]
- Chrm1 (116103504): muscarinic acetylcholine receptor M1 [K04129]
- Chrm2 (116098726): muscarinic acetylcholine receptor M2 [K04130]
- Chrm3 (116082298): muscarinic acetylcholine receptor M3 [K04131]
- Chrm4 (116090486): muscarinic acetylcholine receptor M4 isoform X1 [K04132]
- Chrm5 (116090648): muscarinic acetylcholine receptor M5 [K04133]
- 116067850: voltage-dependent calcium channel P/Q type alpha-1A [K04344]
- Prkaca (116069698): cAMP-dependent protein kinase catalytic subunit alpha isoform X1 [K04345; EC 2.7.11.11]
- Prkacb (116093928): cAMP-dependent protein kinase catalytic subunit beta isoform X1 [K04345; EC 2.7.11.11]
- Gng14 (116069754): putative guanine nucleotide-binding protein G(I)/G(S)/G(O) subunit gamma-14 [K04347]
- Gng12 (116099017): guanine nucleotide-binding protein G(I)/G(S)/G(O) subunit gamma-12 [K04347]
- Map2k1 (116073764): dual specificity mitogen-activated protein kinase kinase 1 [K04368; EC 2.7.12.2]
- Mapk6 (116073648): mitogen-activated protein kinase 6 [K04371; EC 2.7.11.24]
- Mapk1 (116085641): mitogen-activated protein kinase 1 [K04371; EC 2.7.11.24]
- Mapk3 (116102969): mitogen-activated protein kinase 3 [K04371; EC 2.7.11.24]
- Atf4 (116076129): cyclic AMP-dependent transcription factor ATF-4 [K04374]
- Fos (116080518): proto-oncogene c-Fos [K04379]
- Jak2 (116103711): tyrosine-protein kinase JAK2 isoform X1 [K04447; EC 2.7.10.2]
- Akt1 (116079779): RAC-alpha serine/threonine-protein kinase [K04456; EC 2.7.11.1]
- Akt2 (116101889): RAC-beta serine/threonine-protein kinase [K04456; EC 2.7.11.1]
- Akt3 (116104026): RAC-gamma serine/threonine-protein kinase isoform X1 [K04456; EC 2.7.11.1]
- Camk2b (116069264): calcium/calmodulin-dependent protein kinase type II subunit beta isoform X1 [K04515; EC 2.7.11.17]
- Camk2g (116084777): calcium/calmodulin-dependent protein kinase type II subunit gamma isoform X1 [K04515; EC 2.7.11.17]
- Camk2a (116087223): calcium/calmodulin-dependent protein kinase type II subunit alpha isoform X1 [K04515; EC 2.7.11.17]
- Camk2d (116093748): calcium/calmodulin-dependent protein kinase type II subunit delta isoform X1 [K04515; EC 2.7.11.17]
- Gnao1 (116069889): guanine nucleotide-binding protein G(o) subunit alpha isoform X1 [K04534]
- Gnb1 (116097142): guanine nucleotide-binding protein G(I)/G(S)/G(T) subunit beta-1 [K04536]
- Gnb2 (116068597): guanine nucleotide-binding protein G(I)/G(S)/G(T) subunit beta-2 [K04537]
- Gnb4 (116095064): guanine nucleotide-binding protein subunit beta-4 [K04538]
- Gnb5 (116073026): guanine nucleotide-binding protein subunit beta-5 [K04539]
- Gng3 (116103521): guanine nucleotide-binding protein G(I)/G(S)/G(O) subunit gamma-3 [K04540]
- Gng4 (116082206): guanine nucleotide-binding protein G(I)/G(S)/G(O) subunit gamma-4 [K04541]
- Gng5 (116093923): guanine nucleotide-binding protein G(I)/G(S)/G(O) subunit gamma-5 [K04542]
- Gng7 (116076327): guanine nucleotide-binding protein G(I)/G(S)/G(O) subunit gamma-7 [K04543]
- Gng8 (116101712): guanine nucleotide-binding protein G(I)/G(S)/G(O) subunit gamma-8 [K04544]
- Gng10 (116096080): guanine nucleotide-binding protein G(I)/G(S)/G(O) subunit gamma-10 [K04545]
- Gng11 (116098540): guanine nucleotide-binding protein G(I)/G(S)/G(O) subunit gamma-11 [K04546]
- Gng13 (116078416): guanine nucleotide-binding protein G(I)/G(S)/G(O) subunit gamma-13 [K04547]
- Gngt1 (116097985): guanine nucleotide-binding protein G(T) subunit gamma-T1 [K04548]
- Gngt2 (116078231): guanine nucleotide-binding protein G(I)/G(S)/G(O) subunit gamma-T2 [K04549]
- Gnai2 (116072321): guanine nucleotide-binding protein G(i) subunit alpha-2 [K04630]
- Gnai3 (116093617): guanine nucleotide-binding protein G(i) subunit alpha [K04630]
- 116097497: guanine nucleotide-binding protein G(i) subunit alpha-1 [K04630]
- 116103624: guanine nucleotide-binding protein G(q) subunit alpha [K04634]
- Gna11 (116075890): guanine nucleotide-binding protein subunit alpha-11 [K04635]
- Chrna3 (116072912): nicotinic acetylcholine receptor alpha-3 [K04805]
- Chrna4 (116091553): nicotinic acetylcholine receptor alpha-4 [K04806]
- Chrna6 (116071278): nicotinic acetylcholine receptor alpha-6 [K04808]
- Chrna7 (116102330): neuronal acetylcholine receptor subunit alpha-7 [K04809]
- Chrnb2 (116093187): nicotinic acetylcholine receptor beta-2 [K04813]
- Chrnb4 (116072233): nicotinic acetylcholine receptor beta-4 [K04815]
- Cacna1b (116089786): voltage-dependent N-type calcium channel subunit alpha-1B isoform X1 [K04849]
- Cacna1c (116099482): voltage-dependent L-type calcium channel subunit alpha-1C isoform X1 [K04850]
- Cacna1d (116084337): voltage-dependent L-type calcium channel subunit alpha-1D isoform X1 [K04851]
- Cacna1f (116102419): voltage-dependent L-type calcium channel subunit alpha-1F isoform X1 [K04853]
- Cacna1s (116069682): voltage-dependent L-type calcium channel subunit alpha-1S [K04857]
- Kcnq1 (116103259): potassium voltage-gated channel KQT-like subfamily member 1 [K04926]
- Kcnq2 (116091554): potassium voltage-gated channel KQT-like subfamily member 2 [K04927]
- Kcnq3 (116082776): potassium voltage-gated channel KQT-like subfamily member 3 [K04928]
- Kcnq4 (116096552): potassium voltage-gated channel KQT-like subfamily member 4 [K04929]
- Kcnq5 (116088235): potassium voltage-gated channel KQT-like subfamily member 5 [K04930]
- Itpr1 (116099362): inositol 1,4,5-trisphosphate receptor type 1 isoform X1 [K04958]
- Itpr2 (116099798): inositol 1,4,5-trisphosphate receptor type 2 [K04959]
- Itpr3 (116075536): inositol 1,4,5-trisphosphate receptor type 3 isoform X1 [K04960]
- Kcnj2 (116077978): potassium inwardly-rectifying channel subfamily J member 2 [K04996]
- Kcnj3 (116090184): G protein-activated inward rectifier potassium channel 1 isoform X1 [K04997]
- Kcnj6 (116086174): G protein-activated inward rectifier potassium channel 2 isoform X1 [K05000]
- Kcnj12 (116078354): potassium inwardly-rectifying channel subfamily J member 12/18 [K05005]
- Kcnj14 (116102231): potassium inwardly-rectifying channel subfamily J member 14 [K05007]
- Fyn (116074574): tyrosine-protein kinase Fyn [K05703; EC 2.7.10.2]
- Plcb2 (116090695): 1-phosphatidylinositol 4,5-bisphosphate phosphodiesterase beta-2 isoform X1 [K05858; EC 3.1.4.11]
- Plcb1 (116090998): 1-phosphatidylinositol 4,5-bisphosphate phosphodiesterase beta-1 isoform X1 [K05858; EC 3.1.4.11]
- Plcb4 (116090999): 1-phosphatidylinositol 4,5-bisphosphate phosphodiesterase beta-4 isoform X1 [K05858; EC 3.1.4.11]
- Plcb3 (116103465): 1-phosphatidylinositol 4,5-bisphosphate phosphodiesterase beta-3 [K05858; EC 3.1.4.11]
- Camk4 (116086957): calcium/calmodulin-dependent protein kinase type IV isoform X1 [K05869; EC 2.7.11.17]
- Creb1 (116088513): cyclic AMP-responsive element-binding protein 1 isoform X1 [K05870]
- Gnb3 (116099581): guanine nucleotide-binding protein G(I)/G(S)/G(T) subunit beta-3 isoform X1 [K07825]
- Gng2 (116085348): guanine nucleotide-binding protein G(I)/G(S)/G(O) subunit gamma-2 [K07826]
- Kras (116099791): GTPase KRas isoform X1 [K07827]
- Nras (116093530): GTPase NRas [K07828]
- Adcy1 (116069116): adenylate cyclase type 1 [K08041; EC 4.6.1.1]
- Adcy2 (116083593): adenylate cyclase type 2 isoform X1 [K08042; EC 4.6.1.1]
- Adcy3 (116079663): adenylate cyclase type 3 isoform X1 [K08043; EC 4.6.1.1]
- Adcy4 (116084111): adenylate cyclase type 4 isoform X1 [K08044; EC 4.6.1.1]
- Adcy5 (116085856): adenylate cyclase type 5 [K08045; EC 4.6.1.1]
- Adcy6 (116079067): adenylate cyclase type 6 [K08046; EC 4.6.1.1]
- Adcy7 (116069817): adenylate cyclase type 7 isoform X1 [K08047; EC 4.6.1.1]
- Adcy8 (116082049): adenylate cyclase type 8 isoform X1 [K08048; EC 4.6.1.1]
- Adcy9 (116084214): adenylate cyclase type 9 isoform X1 [K08049; EC 4.6.1.1]
- Creb5 (116098936): cyclic AMP-responsive element-binding protein 5 isoform X1 [K09047]
- Creb3l3 (116076210): cyclic AMP-responsive element-binding protein 3-like protein 3 [K09048]
- Creb3l1 (116090490): cyclic AMP-responsive element-binding protein 3-like protein 1 [K09048]
- Creb3l4 (116093212): cyclic AMP-responsive element-binding protein 3-like protein 4 isoform X1 [K09048]
- Creb3 (116095903): cyclic AMP-responsive element-binding protein 3 [K09048]
- Creb3l2 (116098735): cyclic AMP-responsive element-binding protein 3-like protein 2 isoform X1 [K09048]
- Slc5a7 (116074522): solute carrier family 5 (high affinity choline transporter), member 7 [K14387]
- Slc18a3 (116084473): vesicular acetylcholine transporter [K14636]
- Prkcb (116102917): protein kinase C beta type isoform X1 [K19662; EC 2.7.11.13]
- Prkcg (116101512): protein kinase C gamma type isoform X1 [K19663; EC 2.7.11.13]
- Pik3cg (116079916): phosphatidylinositol 4,5-bisphosphate 3-kinase catalytic subunit gamma isoform [K21289; EC 2.7.1.153]
- Pik3r5 (116077708): phosphoinositide 3-kinase regulatory subunit 5 isoform X1 [K21290]
- Pik3r6 (116077916): phosphoinositide 3-kinase regulatory subunit 6 isoform X1 [K21290]

Name of this pathway: Cholinergic synapse - Mastomys coucha (southern multimammate mouse)
KEGG pathway mcoc04725
Class: Organismal Systems > Nervous system

Acetylcholine (ACh) is a neurotransmitter widely distributed in the central (and also peripheral, autonomic and enteric) nervous system (CNS). In the CNS, ACh facilitates many functions, such as learning, memory, attention and motor control. When released in the synaptic cleft, ACh binds to two distinct types of receptors: Ionotropic nicotinic acetylcholine receptors (nAChR) and metabotropic muscarinic acetylcholine receptors (mAChRs). The activation of nAChR by ACh leads to the rapid influx of Na+ and Ca2+ and subsequent cellular depolarization. Activation of mAChRs is relatively slow (milliseconds to seconds) and, depending on the subtypes present (M1-M5), they directly alter cellular homeostasis of phospholipase C, inositol trisphosphate, cAMP, and free calcium. In the cleft, ACh may also be hydrolyzed by acetylcholinesterase (AChE) into choline and acetate. The choline derived from ACh hydrolysis is recovered by a presynaptic high-affinity choline transporter (CHT).
